# Amino acid metabolism > degradation > aromatic amino acid > tyrosine

Organism: Oryza sativa ssp. indica
Source: MapMan bin assignment (PLAZA 5.0)

Amino acid metabolism > degradation > aromatic amino acid > tyrosine > tyrosine aminotransferase (TAT) (5):
- OsR498G1120632000.01
- OsR498G1120337200.01
- OsR498G0612517200.01
- OsR498G0203502900.01
- OsR498G0203521400.01

Amino acid metabolism > degradation > aromatic amino acid > tyrosine > homogentisate dioxygenase (1):
- OsR498G0611472200.01

Amino acid metabolism > degradation > aromatic amino acid > tyrosine > maleylacetoacetate isomerase (3):
OsR498G1221109700.01 OsR498G0204130000.01 OsR498G1119698500.01

Amino acid metabolism > degradation > aromatic amino acid > tyrosine > fumarylacetoacetate hydrolase (FAH) (1):
OsR498G0203153000.01

Identifier: 4.2.8.4
Parent bin: Amino acid metabolism > degradation > aromatic amino acid
Child terms with annotated genes: Amino acid metabolism > degradation > aromatic amino acid > tyrosine > tyrosine aminotransferase (TAT) (5); Amino acid metabolism > degradation > aromatic amino acid > tyrosine > homogentisate dioxygenase (1); Amino acid metabolism > degradation > aromatic amino acid > tyrosine > maleylacetoacetate isomerase (3); Amino acid metabolism > degradation > aromatic amino acid > tyrosine > fumarylacetoacetate hydrolase (FAH) (1)
